MapMan bin: Chromatin organisation > DNA methylation > RNA-independent DNA methylation > DNA methyltransferase (MET)
Species: Coffea canephora
Database: MapMan bin assignment (PLAZA 5.0)
Identifier: 12.5.2.2
Parent bin: Chromatin organisation > DNA methylation > RNA-independent DNA methylation

Genes assigned to this bin (2):
- Cc02_g23510
- Cc07_g19880
